DTTP biosynthesis in Sinobaca qinghaiensis

Class: Pyrimidine metabolism. Proteins placed by automatic annotation (unreviewed entries).

Member: thymidylate synthase (EC 2.1.1.45). Genes: thyA (ATL39_3307, A0A419UW97)
  dUMP + (6R)-5,10-methylene-5,6,7,8-tetrahydrofolate = 7,8-dihydrofolate + dTMP [RHEA:12104]
